A KEGG organism pathway
Organism: Salinimonas sediminis (Prokaryotes > Bacteria > other Gammaproteobacteria > Salinimonas)
Genes are placed on KEGG's reference pathway by orthology. The organism may not use every step.

## Reaction sequence 1 (genes listed for only part of it)
1) UDP-N-acetyl-alpha-D-glucosamine => UDP-3-O-(3-hydroxytetradecanoyl)-N-acetylglucosamine. (3R)-3-Hydroxytetradecanoyl-[acyl-carrier protein] + UDP-N-acetyl-alpha-D-glucosamine <=> Acyl-carrier protein + UDP-3-O-(3-hydroxytetradecanoyl)-N-acetylglucosamine (R04567, EC 2.3.1.129). Catalysed by UDP-N-acetylglucosamine acyltransferase: D0Y50_04410.
2) UDP-3-O-(3-hydroxytetradecanoyl)-N-acetylglucosamine => UDP-3-O-(3-hydroxytetradecanoyl)-D-glucosamine. UDP-3-O-(3-hydroxytetradecanoyl)-N-acetylglucosamine + H2O <=> UDP-3-O-(3-hydroxytetradecanoyl)-D-glucosamine + Acetate (R04587, EC 3.5.1.108). Catalysed by UDP-3-O-[3-hydroxymyristoyl] N-acetylglucosamine deacetylase: D0Y50_14675.
3) UDP-3-O-(3-hydroxytetradecanoyl)-D-glucosamine => UDP-2,3-bis(3-hydroxytetradecanoyl)glucosamine. UDP-3-O-(3-hydroxytetradecanoyl)-D-glucosamine + (3R)-3-Hydroxytetradecanoyl-[acyl-carrier protein] <=> UDP-2,3-bis(3-hydroxytetradecanoyl)glucosamine + Acyl-carrier protein (R04550, EC 2.3.1.191). Catalysed by UDP-3-O-[3-hydroxymyristoyl] glucosamine N-acyltransferase: lpxD (D0Y50_13035).
4) UDP-2,3-bis(3-hydroxytetradecanoyl)glucosamine => Lipid X. UDP-2,3-bis(3-hydroxytetradecanoyl)glucosamine + H2O <=> UMP + Lipid X (R04549, EC 3.6.1.54). Catalysed by UDP-2,3-diacylglucosamine hydrolase: lpxH (D0Y50_12220).
5) UDP-2,3-bis(3-hydroxytetradecanoyl)glucosamine + Lipid X => Lipid A disaccharide. UDP-2,3-bis(3-hydroxytetradecanoyl)glucosamine + Lipid X <=> UDP + Lipid A disaccharide (R04606, EC 2.4.1.182). Catalysed by lipid-A-disaccharide synthase: D0Y50_04415.
6) Lipid A disaccharide => 2,3,2'3'-Tetrakis(3-hydroxytetradecanoyl)-D-glucosaminyl-1,6-beta-D-glucosamine 1,4'-bisphosphate. ATP + Lipid A disaccharide <=> ADP + 2,3,2'3'-Tetrakis(3-hydroxytetradecanoyl)-D-glucosaminyl-1,6-beta-D-glucosamine 1,4'-bisphosphate (R04657, EC 2.7.1.130). Catalysed by tetraacyldisaccharide 4'-kinase: D0Y50_08860.
7) 2,3,2'3'-Tetrakis(3-hydroxytetradecanoyl)-D-glucosaminyl-1,6-beta-D-glucosamine 1,4'-bisphosphate => 3-Deoxy-D-manno-octulosonyl-lipid IV(A). 2,3,2'3'-Tetrakis(3-hydroxytetradecanoyl)-D-glucosaminyl-1,6-beta-D-glucosamine 1,4'-bisphosphate + CMP-3-deoxy-D-manno-octulosonate <=> 3-Deoxy-D-manno-octulosonyl-lipid IV(A) + CMP (R04658, EC 2.4.99.12). Catalysed by 3-deoxy-D-manno-octulosonic-acid transferase: D0Y50_01430.
8) 3-Deoxy-D-manno-octulosonyl-lipid IV(A) => KDO2-lipid IVA. 3-Deoxy-D-manno-octulosonyl-lipid IV(A) + CMP-3-deoxy-D-manno-octulosonate <=> KDO2-lipid IVA + CMP (R05074, EC 2.4.99.13). Catalysed by 3-deoxy-D-manno-octulosonic-acid transferase: D0Y50_01430.
9) KDO2-lipid IVA => Lauroyl-KDO2-lipid IV(A). Dodecanoyl-[acyl-carrier protein] + KDO2-lipid IVA <=> Lauroyl-KDO2-lipid IV(A) + Acyl-carrier protein (R05146, EC 2.3.1.241). Catalysed by Kdo2-lipid IVA lauroyltransferase/acyltransferase: lpxL (D0Y50_14020).
10) Lauroyl-KDO2-lipid IV(A) => KDO2-lipid A. Reaction R05075. No gene is listed for this step.

## Further reactions
* Lipid IVB => Deacyl-lipid IVB. Lipid IVB + H2O <=> Deacyl-lipid IVB + (R)-3-Hydroxymyristic acid (R12198, EC 3.1.1.-). Catalysed by lipid A 3-O-deacylase: D0Y50_19220.
* 2,3,2'3'-Tetrakis(3-hydroxytetradecanoyl)-D-glucosaminyl-1,6-beta-D-glucosamine 1,4'-bisphosphate => Deacyl-lipid IVA. 2,3,2'3'-Tetrakis(3-hydroxytetradecanoyl)-D-glucosaminyl-1,6-beta-D-glucosamine 1,4'-bisphosphate + H2O <=> Deacyl-lipid IVA + (R)-3-Hydroxymyristic acid (R12199, EC 3.1.1.-). Catalysed by lipid A 3-O-deacylase: D0Y50_19220.
* 3-Deoxy-D-manno-octulosonyl-lipid IV(A) => 4-O-Phospho-alpha-Kdo-(2->6)-lipid IVA. 3-Deoxy-D-manno-octulosonyl-lipid IV(A) + ATP <=> 4-O-Phospho-alpha-Kdo-(2->6)-lipid IVA + ADP (R09767, EC 2.7.1.166). Catalysed by 3-deoxy-D-manno-octulosonic acid kinase: D0Y50_19110.
* Octadecanoyl-[acyl-carrier protein] + H. pylori KDO2-lipid IVA <=> Stearoyl-KDO2-lipid IVA + Acyl-carrier protein (R12193, EC 2.3.1.-). Catalysed by Kdo2-lipid IVA lauroyltransferase/acyltransferase: lpxL.
* 3-Deoxy-D-manno-octulosonyl-lipid IV(A) + CMP-3-deoxy-D-manno-octulosonate <=> Di[3-deoxy-D-manno-octulosonyl]-lipid IV(A) + CMP (R06285, EC 2.4.99.13). Catalysed by 3-deoxy-D-manno-octulosonic-acid transferase: D0Y50_01430.

## Other genes on the map
* D0Y50_17100: phosphoethanolamine--lipid
* D0Y50_01425: glycosyltransferase family 9 protein [K02841; EC 2.4.99.23]

Name of this pathway: Lipopolysaccharide biosynthesis - Salinimonas sediminis
KEGG pathway salm00540
Class: Metabolism > Glycan biosynthesis and metabolism

Lipopolysaccharide (LPS) is the major component of the outer membrane of Gram-negative bacteria consisting of three domains: a hydrophobic anchor called lipid A, a non-repeating core oligosaccharide (OS) and a repetitive glycan polymer called O-antigen or O-polysaccharide (O-PS). The enzymes for the biosynthesis of lipid A are well conserved among Gram-negative bacterial species. The core OS connecting lipid A with O-antigen is divided into inner and outer parts. Five core types, K-12 and R1-R4, are identified in Escherichia coli, with the common inner part composed of Kdo (ketodeoxyoctulosonic acid) and Hep (heptose) residues and the outer part made of various sugar residues. O-antigen is the most variable part used for serotyping of pathogenic Escherichia coli, where about 170 types are known. All three domains are involved in toxicity, pathogenicity, antimicrobial resistance and other activities.
